# Znf280d
Organism: Mus musculus (translated from human by orthology)
Identifier: Q68FE8
Protein name: Zinc finger protein 280D

Regulation collected from pathway and interaction resources:
- Signalling regulators without a cited paper, each activates Znf280d: Clk2, Wee1 [Wang]
- Ar (Androgen receptor) regulates transcription of Znf280d [HTRIdb; PMID 20610535]
- E2f4 (Transcription factor E2F4) regulates transcription of Znf280d [HTRIdb; PMID 17531812]
- Binding partners, no direction known: Cbx5 [HINT, HuRI; PMID 20562864]